Fatty acid beta-oxidation in Bacillus manliponensis

Class: Lipid metabolism. Proteins placed by automatic annotation (unreviewed entries).

Member: 3-hydroxyacyl-CoA dehydrogenase (EC 1.1.1.35). Genes: BAMA_00020 (A0A073KFV3)
  a (3S)-3-hydroxyacyl-CoA + NAD(+) = a 3-oxoacyl-CoA + NADH + H(+) [RHEA:22432]
